L-leucine degradation in Rhizophagus irregularis

Class: Amino-acid degradation. Proteins placed by automatic annotation (unreviewed entries).

Sub-pathway: (S)-3-hydroxy-3-methylglutaryl-CoA from 3-isovaleryl-CoA
Step 2 of 3: methylcrotonoyl-CoA carboxylase (EC 6.4.1.4). Genes: RhiirA4_392858 (A0A2I1FXD5), RhiirA4_339227 (A0A2I1G4D1)
  3-methylbut-2-enoyl-CoA + hydrogencarbonate + ATP = 3-methyl-(2E)-glutaconyl-CoA + ADP + phosphate + H(+) [RHEA:13589]
